Organism: Gallus gallus

Receptors in cell-cell communication lists:
1. NOTCH2: listed by ConnectomeDB2025; inferred from the human pair; PMID 30321499

Ligand: YBX1
Protein name: Y-box-binding protein 1